# Lipopolysaccharide biosynthesis - Providencia rustigianii
KEGG pathway prj00540
Organism: Providencia rustigianii (Prokaryotes > Bacteria > Enterobacteria > Providencia)
The steps and any description are KEGG's general ones. This genome's genes are matched to them by orthology.
Class: Metabolism > Glycan biosynthesis and metabolism

## KDO2-lipid A biosynthesis, Raetz pathway, LpxL-LpxM type (module M00060, complete in this genome)
Step 1: UDP-N-acetyl-alpha-D-glucosamine => UDP-3-O-(3-hydroxytetradecanoyl)-N-acetylglucosamine. (3R)-3-Hydroxytetradecanoyl-[acyl-carrier protein] + UDP-N-acetyl-alpha-D-glucosamine <=> Acyl-carrier protein + UDP-3-O-(3-hydroxytetradecanoyl)-N-acetylglucosamine (R04567, EC 2.3.1.129). Catalysed by UDP-N-acetylglucosamine acyltransferase: lpxA (NCTC6933_03144).
Step 2: UDP-3-O-(3-hydroxytetradecanoyl)-N-acetylglucosamine => UDP-3-O-(3-hydroxytetradecanoyl)-D-glucosamine. UDP-3-O-(3-hydroxytetradecanoyl)-N-acetylglucosamine + H2O <=> UDP-3-O-(3-hydroxytetradecanoyl)-D-glucosamine + Acetate (R04587, EC 3.5.1.108). Catalysed by UDP-3-O-[3-hydroxymyristoyl] N-acetylglucosamine deacetylase: lpxC (NCTC6933_02757).
Step 3: UDP-3-O-(3-hydroxytetradecanoyl)-D-glucosamine => UDP-2,3-bis(3-hydroxytetradecanoyl)glucosamine. UDP-3-O-(3-hydroxytetradecanoyl)-D-glucosamine + (3R)-3-Hydroxytetradecanoyl-[acyl-carrier protein] <=> UDP-2,3-bis(3-hydroxytetradecanoyl)glucosamine + Acyl-carrier protein (R04550, EC 2.3.1.191). Catalysed by UDP-3-O-[3-hydroxymyristoyl] glucosamine N-acyltransferase: lpxD (NCTC6933_03147).
Step 4: UDP-2,3-bis(3-hydroxytetradecanoyl)glucosamine => Lipid X. UDP-2,3-bis(3-hydroxytetradecanoyl)glucosamine + H2O <=> UMP + Lipid X (R04549, EC 3.6.1.54). Catalysed by UDP-2,3-diacylglucosamine hydrolase: lpxH (NCTC6933_02936).
Step 5: UDP-2,3-bis(3-hydroxytetradecanoyl)glucosamine + Lipid X => Lipid A disaccharide. UDP-2,3-bis(3-hydroxytetradecanoyl)glucosamine + Lipid X <=> UDP + Lipid A disaccharide (R04606, EC 2.4.1.182). Catalysed by lipid-A-disaccharide synthase: lpxB (NCTC6933_03143).
Step 6: Lipid A disaccharide => 2,3,2'3'-Tetrakis(3-hydroxytetradecanoyl)-D-glucosaminyl-1,6-beta-D-glucosamine 1,4'-bisphosphate. ATP + Lipid A disaccharide <=> ADP + 2,3,2'3'-Tetrakis(3-hydroxytetradecanoyl)-D-glucosaminyl-1,6-beta-D-glucosamine 1,4'-bisphosphate (R04657, EC 2.7.1.130). Catalysed by tetraacyldisaccharide 4'-kinase: lpxK (NCTC6933_01322).
Step 7: 2,3,2'3'-Tetrakis(3-hydroxytetradecanoyl)-D-glucosaminyl-1,6-beta-D-glucosamine 1,4'-bisphosphate => 3-Deoxy-D-manno-octulosonyl-lipid IV(A). 2,3,2'3'-Tetrakis(3-hydroxytetradecanoyl)-D-glucosaminyl-1,6-beta-D-glucosamine 1,4'-bisphosphate + CMP-3-deoxy-D-manno-octulosonate <=> 3-Deoxy-D-manno-octulosonyl-lipid IV(A) + CMP (R04658, EC 2.4.99.12). Catalysed by 3-deoxy-D-manno-octulosonic-acid transferase: waaA (NCTC6933_03925).
Step 8: 3-Deoxy-D-manno-octulosonyl-lipid IV(A) => KDO2-lipid IVA. 3-Deoxy-D-manno-octulosonyl-lipid IV(A) + CMP-3-deoxy-D-manno-octulosonate <=> KDO2-lipid IVA + CMP (R05074, EC 2.4.99.13). Catalysed by 3-deoxy-D-manno-octulosonic-acid transferase: waaA.
Step 9: KDO2-lipid IVA => Lauroyl-KDO2-lipid IV(A). Dodecanoyl-[acyl-carrier protein] + KDO2-lipid IVA <=> Lauroyl-KDO2-lipid IV(A) + Acyl-carrier protein (R05146, EC 2.3.1.241). Catalysed by Kdo2-lipid IVA lauroyltransferase/acyltransferase: htrB (NCTC6933_01432).
Step 10: Lauroyl-KDO2-lipid IV(A) => KDO2-lipid A. Tetradecanoyl-[acp] + Lauroyl-KDO2-lipid IV(A) <=> KDO2-lipid A + Acyl-carrier protein (R05075, EC 2.3.1.243). Catalysed by lauroyl-Kdo2-lipid IVA myristoyltransferase: msbB (NCTC6933_01805).

## Further reactions
* Undecaprenyl phosphate alpha-L-Ara4N + 2,3,2'3'-Tetrakis(3-hydroxytetradecanoyl)-D-glucosaminyl-1,6-beta-D-glucosamine 1,4'-bisphosphate => Lipid IIA. Undecaprenyl phosphate alpha-L-Ara4N + 2,3,2'3'-Tetrakis(3-hydroxytetradecanoyl)-D-glucosaminyl-1,6-beta-D-glucosamine 1,4'-bisphosphate <=> Lipid IIA + di-trans,poly-cis-Undecaprenyl phosphate (R09773, EC 2.4.2.43). Catalysed by 4-amino-4-deoxy-L-arabinose transferase: arnT_1 (NCTC6933_00543), arnT_3 (NCTC6933_01645).
* Lipid IIA => Lipid IIB. Palmitoylphosphatidylcholine + Lipid IIA <=> 2-Acyl-sn-glycero-3-phosphocholine + Lipid IIB (R12206, EC 2.3.1.251). Catalysed by lipid IVA palmitoyltransferase: pagP (NCTC6933_02143).
* 2,3,2'3'-Tetrakis(3-hydroxytetradecanoyl)-D-glucosaminyl-1,6-beta-D-glucosamine 1,4'-bisphosphate => Lipid IVB. Palmitoylphosphatidylcholine + 2,3,2'3'-Tetrakis(3-hydroxytetradecanoyl)-D-glucosaminyl-1,6-beta-D-glucosamine 1,4'-bisphosphate <=> 2-Acyl-sn-glycero-3-phosphocholine + Lipid IVB (R12187, EC 2.3.1.251). Catalysed by lipid IVA palmitoyltransferase: pagP.
* Undecaprenyl phosphate alpha-L-Ara4N + Lipid IVB => Lipid IIB. Undecaprenyl phosphate alpha-L-Ara4N + Lipid IVB <=> Lipid IIB + di-trans,poly-cis-Undecaprenyl phosphate (R12207, EC 2.4.2.43). Catalysed by 4-amino-4-deoxy-L-arabinose transferase: arnT_1, arnT_3.
* Deacyl-lipid IVA => Deacyl-lipid IVB. Palmitoylphosphatidylcholine + Deacyl-lipid IVA <=> 2-Acyl-sn-glycero-3-phosphocholine + Deacyl-lipid IVB (R12200, EC 2.3.1.251). Catalysed by lipid IVA palmitoyltransferase: pagP.
* (9Z)-Hexadec-9-enoyl-KDO2-lipid IV(A) => Palmitoleoyl-myristoyl-KDO2-lipid A. Tetradecanoyl-[acp] + (9Z)-Hexadec-9-enoyl-KDO2-lipid IV(A) <=> Palmitoleoyl-myristoyl-KDO2-lipid A + Acyl-carrier protein (R12197, EC 2.3.1.243). Catalysed by lauroyl-Kdo2-lipid IVA myristoyltransferase: msbB.
* Undecaprenyl phosphate alpha-L-Ara4N + KDO2-lipid A => alpha-Kdo-(2->4)-alpha-Kdo-(2->6)-[4-P-L-Ara4N]-lipid A. KDO2-lipid A + Undecaprenyl phosphate alpha-L-Ara4N <=> alpha-Kdo-(2->4)-alpha-Kdo-(2->6)-[4-P-L-Ara4N]-lipid A + di-trans,poly-cis-Undecaprenyl phosphate (R09781, EC 2.4.2.43). Catalysed by 4-amino-4-deoxy-L-arabinose transferase: arnT_1, arnT_3.
* KDO2-lipid A => C16-KDO2-lipid A. Palmitoylphosphatidylcholine + KDO2-lipid A <=> 2-Acyl-sn-glycero-3-phosphocholine + C16-KDO2-lipid A (R12211, EC 2.3.1.251). Catalysed by lipid IVA palmitoyltransferase: pagP.
* Octadecanoyl-[acyl-carrier protein] + H. pylori KDO2-lipid IVA <=> Stearoyl-KDO2-lipid IVA + Acyl-carrier protein (R12193, EC 2.3.1.-). Catalysed by Kdo2-lipid IVA lauroyltransferase/acyltransferase: htrB.
* 3-Deoxy-D-manno-octulosonyl-lipid IV(A) + CMP-3-deoxy-D-manno-octulosonate <=> Di[3-deoxy-D-manno-octulosonyl]-lipid IV(A) + CMP (R06285, EC 2.4.99.13). Catalysed by 3-deoxy-D-manno-octulosonic-acid transferase: waaA.

## Other genes on the map
* rfaC (NCTC6933_03923): Lipopolysaccharide heptosyltransferase 1 [K02841; EC 2.4.99.23]
* rfaF (NCTC6933_03922): ADP-heptose--LPS heptosyltransferase 2 [K02843; EC 2.4.99.24]
* rfaP (NCTC6933_03936): Lipopolysaccharide core heptose(I) kinase rfaP [K02848; EC 2.7.1.235]
* cptA (NCTC6933_00891): Phosphoethanolamine transferase CptA [K19353; EC 2.7.8.-]
* rfaQ (NCTC6933_03938): Lipopolysaccharide core heptosyltransferase rfaQ [K02849; EC 2.4.99.25]
* pgaC (NCTC6933_00663): Poly-beta-1,6-N-acetyl-D-glucosamine synthase [K19354; EC 2.4.1.-]
* rfaG (NCTC6933_03937): Lipopolysaccharide core biosynthesis protein rfaG [K02844; EC 2.4.1.-]
* rfaJ (NCTC6933_03935): Lipopolysaccharide 1,2-glucosyltransferase [K03276; EC 2.4.1.-]
* NCTC6933_03932: Lipid A core - O-antigen ligase and related enzymes [K02847; EC 2.4.99.26]

## Modules complete in this genome
* KDO2-lipid A biosynthesis, Raetz pathway, LpxL-LpxM type (M00060)
